MapMan bin: 5 > 3 > 5 > 3 > 4
Species: Solanum tuberosum
Database: MapMan bin assignment (Mercator4 v7, UniTato)
Identifier: 5.3.5.3.4
Parent bin: Lipid metabolism > sphingolipid metabolism > sphingolipid phosphorylation > long-chain base phosphate metabolism

Genes assigned to this bin (1):
- Soltu.DM.05G012150
